One subsystem of AGORA2 Enterococcus hirae ATCC 9790, a genome-scale metabolic model of Enterococcus hirae ATCC 9790, version 2.01: 93 reactions and 6 genes.

- 2-methylpropionyl-ACP,isobutyryl-ACP + H+ + Malonyl-[acyl-carrier protein] => 4-methyl-3-oxo-pentanoyl-ACP + acyl carrier protein + CO2 in the cytosol. 2-methylpropionyl-ACPmalonyl-[acyl-carrier-protein] C-acyltransferase (decarboxylating) (EC 2.3.1.41), encoded by g.27747.CDS.2070 and g.27747.CDS.2103. MetaNetX MNXR47568.
- 4-methyl-3-oxo-pentanoyl-ACP + H+ + NADPH <=> 4-methyl-3-hydroxy-pentanoyl-ACP + NADP+ in the cytosol. 4-methyl-3-oxo-pentanoyl-ACPNADP+ oxidoreductase (EC 1.1.1.100), encoded by g.27747.CDS.850 or g.27747.CDS.2087. MetaNetX MNXR27684.
- acyl carrier protein + ATP + octadecanoate (n-C18:0) => AMP + Octadecanoyl-ACP (n-C18:0ACP) + Diphosphate in the cytosol. acyl-[acyl-carrier-protein] synthetase  (n-C18:0) (EC 6.2.1.20), no gene assigned. MetaNetX MNXR81446.
- 3-methylbutanoyl-ACP,isovaleryl-ACP + H+ + Malonyl-[acyl-carrier protein] => 5-methyl-3-oxo-hexanoyl-ACP + acyl carrier protein + CO2 in the cytosol. 3-methylbutanoyl-ACPmalonyl-[acyl-carrier-protein] C-acyltransferase (decarboxylating) (EC 2.3.1.41), encoded by g.27747.CDS.2103 and g.27747.CDS.2070. MetaNetX MNXR47561.
- 5-methyl-3-oxo-hexanoyl-ACP + H+ + NADPH <=> 5-methyl-3-hydroxy-hexanoyl-ACP + NADP+ in the cytosol. 5-methyl-3-oxo-hexanoyl-ACPNADP+ oxidoreductase (EC 1.1.1.100), encoded by g.27747.CDS.850 or g.27747.CDS.2087. MetaNetX MNXR27659.
- 5-methyl-3-hydroxy-hexanoyl-ACP => 5-methyl-trans-hex-2-enoyl-ACP + H2O in the cytosol. 5-methyl-3-hydroxy-hexanoyl-ACP hydro-lyase (EC 4.2.1.59), no gene assigned. MetaNetX MNXR27660.
- 5-methyl-trans-hex-2-enoyl-ACP + H+ + NADH => 5-methyl-hexanoyl-ACP + NAD+ in the cytosol. 5-methyl-trans-hex-2-enoyl-ACPNAD+ oxidoreductase (A-specific) (EC 1.3.1.9), encoded by g.27747.CDS.2693. MetaNetX MNXR27713.
- 5-methyl-hexanoyl-ACP + H+ + Malonyl-[acyl-carrier protein] => 7-methyl-3-oxo-octanoyl-ACP + acyl carrier protein + CO2 in the cytosol. 5-methyl-hexanoyl-ACPmalonyl-[acyl-carrier-protein] C-acyltransferase (decarboxylating) (EC 2.3.1.41), encoded by g.27747.CDS.2070 and g.27747.CDS.2103. MetaNetX MNXR47562.
- 7-methyl-3-oxo-octanoyl-ACP + H+ + NADPH <=> 7-methyl-3-hydroxy-octanoyl-ACP + NADP+ in the cytosol. 7-methyl-3-oxo-octanoyl-ACPNADP+ oxidoreductase (EC 1.1.1.100), encoded by g.27747.CDS.850 or g.27747.CDS.2087. MetaNetX MNXR27663.
- 7-methyl-3-hydroxy-octanoyl-ACP => 7-methyl-trans-oct-2-enoyl-ACP + H2O in the cytosol. 7-methyl-3-hydroxy-octanoyl-ACP hydro-lyase (EC 4.2.1.59), no gene assigned. MetaNetX MNXR27664.
- 7-methyl-trans-oct-2-enoyl-ACP + H+ + NADH => 7-methyl-octanoyl-ACP + NAD+ in the cytosol. 7-methyl-trans-oct-2-enoyl-ACPNAD+ oxidoreductase (A-specific) (EC 1.3.1.9), encoded by g.27747.CDS.2693. MetaNetX MNXR27714.
- 7-methyl-octanoyl-ACP + H+ + Malonyl-[acyl-carrier protein] => 9-methyl-3-oxo-decanoyl-ACP + acyl carrier protein + CO2 in the cytosol. 7-methyl-octanoyl-ACPmalonyl-[acyl-carrier-protein] C-acyltransferase (decarboxylating) (EC 2.3.1.41), encoded by g.27747.CDS.2070 and g.27747.CDS.2103. MetaNetX MNXR47563.
- 9-methyl-3-oxo-decanoyl-ACP + H+ + NADPH <=> 9-methyl-3-hydroxy-decanoyl-ACP + NADP+ in the cytosol. 9-methyl-3-oxo-decanoyl-ACPNADP+ oxidoreductase (EC 1.1.1.100), encoded by g.27747.CDS.850 or g.27747.CDS.2087. MetaNetX MNXR27667.
- 9-methyl-3-hydroxy-decanoyl-ACP => 9-methyl-trans-dec-2-enoyl-ACP + H2O in the cytosol. 9-methyl-3-hydroxy-decanoyl-ACP hydro-lyase (EC 4.2.1.59), no gene assigned. MetaNetX MNXR27668.
- 9-methyl-trans-dec-2-enoyl-ACP + H+ + NADH => 9-methyl-decanoyl-ACP + NAD+ in the cytosol. 9-methyl-trans-dec-2-enoyl-ACPNAD+ oxidoreductase (A-specific) (EC 1.3.1.9), encoded by g.27747.CDS.2693. MetaNetX MNXR27715.
- 9-methyl-decanoyl-ACP + H+ + Malonyl-[acyl-carrier protein] => 11-methyl-3-oxo-dodecanoyl-ACP + acyl carrier protein + CO2 in the cytosol. 9-methyl-decanoyl-ACPmalonyl-[acyl-carrier-protein] C-acyltransferase (decarboxylating) (EC 2.3.1.41), encoded by g.27747.CDS.2103 and g.27747.CDS.2070. MetaNetX MNXR47564.
- 11-methyl-3-oxo-dodecanoyl-ACP + H+ + NADPH <=> 11-methyl-3-hydroxy-dodecanoyl-ACP + NADP+ in the cytosol. 11-methyl-3-oxo-dodecanoyl-ACPNADP+ oxidoreductase (EC 1.1.1.100), encoded by g.27747.CDS.2087 or g.27747.CDS.850. MetaNetX MNXR27671.
- 11-methyl-3-hydroxy-dodecanoyl-ACP => 11-methyl-trans-dodec-2-enoyl-ACP + H2O in the cytosol. 11-methyl-3-hydroxy-dodecanoyl-ACP hydro-lyase (EC 4.2.1.59), no gene assigned. MetaNetX MNXR27672.
- 11-methyl-trans-dodec-2-enoyl-ACP + H+ + NADH => 11-methyl-dodecanoyl-ACP + NAD+ in the cytosol. 11-methyl-trans-dodec-2-enoyl-ACPNAD+ oxidoreductase (A-specific) (EC 1.3.1.9), encoded by g.27747.CDS.2693. MetaNetX MNXR27716.
- 11-methyl-dodecanoyl-ACP + H+ + Malonyl-[acyl-carrier protein] => 13-methyl-3-oxo-tetra-decanoyl-ACP + acyl carrier protein + CO2 in the cytosol. 11-methyl-dodecanoyl-ACPmalonyl-[acyl-carrier-protein] C-acyltransferase (decarboxylating) (EC 2.3.1.41), encoded by g.27747.CDS.2070 and g.27747.CDS.2103. MetaNetX MNXR47565.
- 13-methyl-3-oxo-tetra-decanoyl-ACP + H+ + NADPH <=> 13-methyl-3-hydroxy-tetra-decanoyl-ACP + NADP+ in the cytosol. 13-methyl-3-oxo-tetra-decanoyl-ACPNADP+ oxidoreductase (EC 1.1.1.100), encoded by g.27747.CDS.850 or g.27747.CDS.2087. MetaNetX MNXR27675.
- 13-methyl-3-hydroxy-tetra-decanoyl-ACP => 13-methyl-trans-tetra-dec-2-enoyl-ACP + H2O in the cytosol. 13-methyl-3-hydroxy-tetra-decanoyl-ACP hydro-lyase (EC 4.2.1.59), no gene assigned. MetaNetX MNXR27676.
- 13-methyl-trans-tetra-dec-2-enoyl-ACP + H+ + NADH => 13-methyl-tetra-decanoyl-ACP + NAD+ in the cytosol. 13-methyl-trans-tetra-dec-2-enoyl-ACPNAD+ oxidoreductase (A-specific) (EC 1.3.1.9), encoded by g.27747.CDS.2693. MetaNetX MNXR27717.
- 13-methyl-tetra-decanoyl-ACP + H+ + Malonyl-[acyl-carrier protein] => 15-methyl-3-oxo-hexa-decanoyl-ACP + acyl carrier protein + CO2 in the cytosol. 13-methyl-tetra-decanoyl-ACPmalonyl-[acyl-carrier-protein] C-acyltransferase (decarboxylating) (EC 2.3.1.41), encoded by g.27747.CDS.2103 and g.27747.CDS.2070. MetaNetX MNXR47566.
- 15-methyl-3-oxo-hexa-decanoyl-ACP + H+ + NADPH <=> 15-methyl-3-hydroxy-hexa-decanoyl-ACP + NADP+ in the cytosol. 15-methyl-3-oxo-hexa-decanoyl-ACPNADP+ oxidoreductase (EC 1.1.1.100), encoded by g.27747.CDS.850 or g.27747.CDS.2087. MetaNetX MNXR27679.
- 15-methyl-3-hydroxy-hexa-decanoyl-ACP => 15-methyl-trans-hexa-dec-2-enoyl-ACP + H2O in the cytosol. 15-methyl-3-hydroxy-hexa-decanoyl-ACP hydro-lyase (EC 4.2.1.59), no gene assigned. MetaNetX MNXR27680.
- 15-methyl-trans-hexa-dec-2-enoyl-ACP + H+ + NADH => 15-methyl-hexa-decanoyl-ACP + NAD+ in the cytosol. 15-methyl-trans-hexa-dec-2-enoyl-ACPNAD+ oxidoreductase (A-specific) (EC 1.3.1.9), encoded by g.27747.CDS.2693. MetaNetX MNXR27718.
- 2-methylbutanoyl-ACP,2-methylbutyryl-ACP + H+ + Malonyl-[acyl-carrier protein] => 4-methyl-3-oxo-hexanoyl-ACP + acyl carrier protein + CO2 in the cytosol. 4-methyl-3-oxo-hexanoyl-ACPmalonyl-[acyl-carrier-protein] C-acyltransferase (decarboxylating) (EC 2.3.1.41), encoded by g.27747.CDS.2103 and g.27747.CDS.2070. MetaNetX MNXR47554.
- 4-methyl-3-oxo-hexanoyl-ACP + H+ + NADPH <=> 4-methyl-3-hydroxy-hexanoyl-ACP + NADP+ in the cytosol. 4-methyl-3-oxo-hexanoyl-ACPNADP+ oxidoreductase (EC 1.1.1.100), encoded by g.27747.CDS.2087 or g.27747.CDS.850. MetaNetX MNXR27634.
- 4-methyl-3-hydroxy-hexanoyl-ACP => 4-methyl-trans-hex-2-enoyl-ACP + H2O in the cytosol. 4-methyl-3-hydroxy-hexanoyl-ACP hydro-lyase (EC 4.2.1.59), no gene assigned. MetaNetX MNXR27635.
- 4-methyl-trans-hex-2-enoyl-ACP + H+ + NADH => 4-methyl-hexanoyl-ACP + NAD+ in the cytosol. 4-methyl-trans-hex-2-enoyl-ACPNAD+ oxidoreductase (A-specific) (EC 1.3.1.9), encoded by g.27747.CDS.2693. MetaNetX MNXR27707.
- 4-methyl-hexanoyl-ACP + H+ + Malonyl-[acyl-carrier protein] => 6-methyl-3-oxo-octanoyl-ACP + acyl carrier protein + CO2 in the cytosol. 4-methyl-hexanoyl-ACPmalonyl-[acyl-carrier-protein] C-acyltransferase (decarboxylating) (EC 2.3.1.41), encoded by g.27747.CDS.2103 and g.27747.CDS.2070. MetaNetX MNXR47555.
- 6-methyl-3-oxo-octanoyl-ACP + H+ + NADPH <=> 6-methyl-3-hydroxy-octanoyl-ACP + NADP+ in the cytosol. 6-methyl-3-oxo-octanoyl-ACPNADP+ oxidoreductase (EC 1.1.1.100), encoded by g.27747.CDS.2087 or g.27747.CDS.850. MetaNetX MNXR27638.
- 6-methyl-3-hydroxy-octanoyl-ACP => 6-methyl-trans-oct-2-enoyl-ACP + H2O in the cytosol. 6-methyl-3-hydroxy-octanoyl-ACP hydro-lyase (EC 4.2.1.59), no gene assigned. MetaNetX MNXR27639.
- 6-methyl-trans-oct-2-enoyl-ACP + H+ + NADH => 6-methyl-octanoyl-ACP + NAD+ in the cytosol. 6-methyl-trans-oct-2-enoyl-ACPNAD+ oxidoreductase (A-specific) (EC 1.3.1.9), encoded by g.27747.CDS.2693. MetaNetX MNXR27708.
- 6-methyl-octanoyl-ACP + H+ + Malonyl-[acyl-carrier protein] => 8-methyl-3-oxo-decanoyl-ACP + acyl carrier protein + CO2 in the cytosol. 6-methyl-octanoyl-ACPmalonyl-[acyl-carrier-protein] C-acyltransferase (decarboxylating) (EC 2.3.1.41), encoded by g.27747.CDS.2070 and g.27747.CDS.2103. MetaNetX MNXR47556.
- 8-methyl-3-oxo-decanoyl-ACP + H+ + NADPH <=> 8-methyl-3-hydroxy-decanoyl-ACP + NADP+ in the cytosol. 8-methyl-3-oxo-decanoyl-ACPNADP+ oxidoreductase (EC 1.1.1.100), encoded by g.27747.CDS.850 or g.27747.CDS.2087. MetaNetX MNXR27642.
- 8-methyl-3-hydroxy-decanoyl-ACP => 8-methyl-trans-dec-2-enoyl-ACP + H2O in the cytosol. 8-methyl-3-hydroxy-decanoyl-ACP hydro-lyase (EC 4.2.1.59), no gene assigned. MetaNetX MNXR27643.
- 8-methyl-trans-dec-2-enoyl-ACP + H+ + NADH => 8-methyl-decanoyl-ACP + NAD+ in the cytosol. 8-methyl-trans-dec-2-enoyl-ACPNAD+ oxidoreductase (A-specific) (EC 1.3.1.9), encoded by g.27747.CDS.2693. MetaNetX MNXR27709.
- 8-methyl-decanoyl-ACP + H+ + Malonyl-[acyl-carrier protein] => 10-methyl-3-oxo-dodecanoyl-ACP + acyl carrier protein + CO2 in the cytosol. 8-methyl-decanoyl-ACPmalonyl-[acyl-carrier-protein] C-acyltransferase (decarboxylating) (EC 2.3.1.41), encoded by g.27747.CDS.2070 and g.27747.CDS.2103. MetaNetX MNXR47557.
- 10-methyl-3-oxo-dodecanoyl-ACP + H+ + NADPH <=> 10-methyl-3-hydroxy-dodecanoyl-ACP + NADP+ in the cytosol. 10-methyl-3-oxo-dodecanoyl-ACPNADP+ oxidoreductase (EC 1.1.1.100), encoded by g.27747.CDS.2087 or g.27747.CDS.850. MetaNetX MNXR27646.
- 10-methyl-3-hydroxy-dodecanoyl-ACP => 10-methyl-trans-dodec-2-enoyl-ACP + H2O in the cytosol. 10-methyl-3-hydroxy-dodecanoyl-ACP hydro-lyase (EC 4.2.1.59), no gene assigned. MetaNetX MNXR27647.
- 10-methyl-trans-dodec-2-enoyl-ACP + H+ + NADH => 10-methyl-dodecanoyl-ACP + NAD+ in the cytosol. 10-methyl-trans-dodec-2-enoyl-ACPNAD+ oxidoreductase (A-specific) (EC 1.3.1.9), encoded by g.27747.CDS.2693. MetaNetX MNXR27710.
- 10-methyl-dodecanoyl-ACP + H+ + Malonyl-[acyl-carrier protein] => 12-methyl-3-oxo-tetra-decanoyl-ACP + acyl carrier protein + CO2 in the cytosol. 10-methyl-dodecanoyl-ACPmalonyl-[acyl-carrier-protein] C-acyltransferase (decarboxylating) (EC 2.3.1.41), encoded by g.27747.CDS.2070 and g.27747.CDS.2103. MetaNetX MNXR47558.
- 12-methyl-3-oxo-tetra-decanoyl-ACP + H+ + NADPH <=> 12-methyl-3-hydroxy-tetra-decanoyl-ACP + NADP+ in the cytosol. 12-methyl-3-oxo-tetra-decanoyl-ACPNADP+ oxidoreductase (EC 1.1.1.100), encoded by g.27747.CDS.850 or g.27747.CDS.2087. MetaNetX MNXR27650.
- 12-methyl-3-hydroxy-tetra-decanoyl-ACP => 12-methyl-trans-tetra-dec-2-enoyl-ACP + H2O in the cytosol. 12-methyl-3-hydroxy-tetra-decanoyl-ACP hydro-lyase (EC 4.2.1.59), no gene assigned. MetaNetX MNXR27651.
- 12-methyl-trans-tetra-dec-2-enoyl-ACP + H+ + NADH => 12-methyl-tetra-decanoyl-ACP + NAD+ in the cytosol. 12-methyl-trans-tetra-dec-2-enoyl-ACPNAD+ oxidoreductase (A-specific) (EC 1.3.1.9), encoded by g.27747.CDS.2693. MetaNetX MNXR27711.
- 12-methyl-tetra-decanoyl-ACP + H+ + Malonyl-[acyl-carrier protein] => 14-methyl-3-oxo-hexa-decanoyl-ACP + acyl carrier protein + CO2 in the cytosol. 12-methyl-tetra-decanoyl-ACPmalonyl-[acyl-carrier-protein] C-acyltransferase (decarboxylating) (EC 2.3.1.41), encoded by g.27747.CDS.2103 and g.27747.CDS.2070. MetaNetX MNXR47559.
- 14-methyl-3-oxo-hexa-decanoyl-ACP + H+ + NADPH <=> 14-methyl-3-hydroxy-hexa-decanoyl-ACP + NADP+ in the cytosol. 14-methyl-3-oxo-hexa-decanoyl-ACPNADP+ oxidoreductase (EC 1.1.1.100), encoded by g.27747.CDS.2087 or g.27747.CDS.850. MetaNetX MNXR27654.
- 14-methyl-3-hydroxy-hexa-decanoyl-ACP => 14-methyl-trans-hexa-dec-2-enoyl-ACP + H2O in the cytosol. 14-methyl-3-hydroxy-hexa-decanoyl-ACP hydro-lyase (EC 4.2.1.59), no gene assigned. MetaNetX MNXR27655.
- 14-methyl-trans-hexa-dec-2-enoyl-ACP + H+ + NADH => 14-methyl-hexa-decanoyl-ACP + NAD+ in the cytosol. 14-methyl-trans-hexa-dec-2-enoyl-ACPNAD+ oxidoreductase (A-specific) (EC 1.3.1.9), encoded by g.27747.CDS.2693. MetaNetX MNXR27712.
- H+ + NADH + trans-Dec-2-enoyl-[acyl-carrier protein] => Decanoyl-ACP (n-C10:0ACP) + NAD+ in the cytosol. enoyl-[acyl-carrier-protein] reductase (NADH) (n-C10:0) (EC 1.3.1.9), encoded by g.27747.CDS.2693. MetaNetX MNXR68768.
- Decanoyl-ACP (n-C10:0ACP) + H+ + Malonyl-[acyl-carrier protein] => 3-Oxododecanoyl-[acyl-carrier protein] + acyl carrier protein + CO2 in the cytosol. 3-oxoacyl-[acyl-carrier-protein] synthase (n-C12:0) (EC 2.3.1.41), encoded by g.27747.CDS.2070 and g.27747.CDS.2103. MetaNetX MNXR81381.
- 3-Oxododecanoyl-[acyl-carrier protein] + H+ + NADPH <=> (R)-3-Hydroxydodecanoyl-[acyl-carrier protein] + NADP+ in the cytosol. 3-oxoacyl-[acyl-carrier-protein] reductase (n-C12:0) (EC 1.1.1.100), encoded by g.27747.CDS.2087 or g.27747.CDS.850. MetaNetX MNXR68184.
- 10-methyl-trans-undec-2-enoyl-ACP + H+ + NADH => 10-methyl-undecanoyl-ACP + NAD+ in the cytosol. 10-methyl-trans-undec-2-enoyl-ACPNAD+ oxidoreductase (A-specific) (EC 1.3.1.9), encoded by g.27747.CDS.2693. MetaNetX MNXR27722.
- 10-methyl-undecanoyl-ACP + H+ + Malonyl-[acyl-carrier protein] => 12-methyl-3-oxo-tridecanoyl-ACP + acyl carrier protein + CO2 in the cytosol. 10-methyl-undecanoyl-ACPmalonyl-[acyl-carrier-protein] C-acyltransferase (decarboxylating) (EC 2.3.1.41), encoded by g.27747.CDS.2103 and g.27747.CDS.2070. MetaNetX MNXR47572.
- 12-methyl-3-oxo-tridecanoyl-ACP + H+ + NADPH <=> 12-methyl-3-hydroxy-tridecanoyl-ACP + NADP+ in the cytosol. 12-methyl-3-oxo-tridecanoyl-ACPNADP+ oxidoreductase (EC 1.1.1.100), encoded by g.27747.CDS.850 or g.27747.CDS.2087. MetaNetX MNXR27700.
- H+ + NADH + trans-Dodec-2-enoyl-[acyl-carrier protein] => Dodecanoyl-ACP (n-C12:0ACP) + NAD+ in the cytosol. enoyl-[acyl-carrier-protein] reductase (NADH) (n-C12:0) (EC 1.3.1.9), encoded by g.27747.CDS.2693. MetaNetX MNXR68770.
- Dodecanoyl-ACP (n-C12:0ACP) + H+ + Malonyl-[acyl-carrier protein] => 3-Oxotetradecanoyl-[acyl-carrier protein] + acyl carrier protein + CO2 in the cytosol. 3-oxoacyl-[acyl-carrier-protein] synthase (n-C14:0) (EC 2.3.1.41), encoded by g.27747.CDS.2070 and g.27747.CDS.2103. MetaNetX MNXR81382.
- 3-Oxotetradecanoyl-[acyl-carrier protein] + H+ + NADPH <=> (R)-3-Hydroxytetradecanoyl-[acyl-carrier protein] + NADP+ in the cytosol. 3-oxoacyl-[acyl-carrier-protein] reductase (n-C14:0) (EC 1.1.1.100), encoded by g.27747.CDS.850 or g.27747.CDS.2087. MetaNetX MNXR68185.
- H+ + NADH + trans-3-cis-5-dodecenoyl-[acyl-carrier protein] => cis-dodec-5-enoyl-[acyl-carrier protein] (n-C12:1) + NAD+ in the cytosol. enoyl-[acyl-carrier-protein] reductase (NADH) (n-C12:1) (EC 1.3.1.9), no gene assigned.
- 12-methyl-trans-tridec-2-enoyl-ACP + H+ + NADH => 12-methyl-tridecanoyl-ACP + NAD+ in the cytosol. 12-methyl-trans-tridec-2-enoyl-ACPNAD+ oxidoreductase (A-specific) (EC 1.3.1.9), encoded by g.27747.CDS.2693. MetaNetX MNXR27723.
- 12-methyl-tridecanoyl-ACP + H+ + Malonyl-[acyl-carrier protein] => 14-methyl-3-oxo-pentadecanoyl-ACP + acyl carrier protein + CO2 in the cytosol. 12-methyl-tridecanoyl-ACPmalonyl-[acyl-carrier-protein] C-acyltransferase (decarboxylating) (EC 2.3.1.41), encoded by g.27747.CDS.2103 and g.27747.CDS.2070. MetaNetX MNXR47573.
- 14-methyl-3-oxo-pentadecanoyl-ACP + H+ + NADPH <=> 14-methyl-3-hydroxy-pentadecanoyl-ACP + NADP+ in the cytosol. 14-methyl-3-oxo-pentadecanoyl-ACPNADP+ oxidoreductase (EC 1.1.1.100), encoded by g.27747.CDS.2087 or g.27747.CDS.850. MetaNetX MNXR27704.
- H+ + NADH + trans-Tetradec-2-enoyl-[acyl-carrier protein] => Myristoyl-ACP (n-C14:0ACP) + NAD+ in the cytosol. enoyl-[acyl-carrier-protein] reductase (NADH) (n-C14:0) (EC 1.3.1.9), encoded by g.27747.CDS.2693. MetaNetX MNXR68773.
- H+ + Malonyl-[acyl-carrier protein] + Myristoyl-ACP (n-C14:0ACP) => 3-Oxohexadecanoyl-[acyl-carrier protein] + acyl carrier protein + CO2 in the cytosol. 3-oxoacyl-[acyl-carrier-protein] synthase (n-C16:0) (EC 2.3.1.41), encoded by g.27747.CDS.2070 and g.27747.CDS.2103. MetaNetX MNXR81383.
- 3-Oxohexadecanoyl-[acyl-carrier protein] + H+ + NADPH <=> R-3-hydroxypalmitoyl-[acyl-carrier protein] + NADP+ in the cytosol. 3-oxoacyl-[acyl-carrier-protein] reductase (n-C16:0) (EC 1.1.1.100), encoded by g.27747.CDS.850 or g.27747.CDS.2087. MetaNetX MNXR68186.
- 14-methyl-trans-pentadec-2-enoyl-ACP + H+ + NADH => 14-methyl-pentadecanoyl-ACP + NAD+ in the cytosol. 14-methyl-trans-pentadec-2-enoyl-ACPNAD+ oxidoreductase (A-specific) (EC 1.3.1.9), encoded by g.27747.CDS.2693. MetaNetX MNXR27724.
- H+ + NADH + trans-Hexadec-2-enoyl-[acyl-carrier protein] => NAD+ + Palmitoyl-ACP (n-C16:0ACP) in the cytosol. enoyl-[acyl-carrier-protein] reductase (NADH) (n-C16:0) (EC 1.3.1.9), encoded by g.27747.CDS.2693. MetaNetX MNXR74372.
- H+ + Malonyl-[acyl-carrier protein] + Palmitoyl-ACP (n-C16:0ACP) => 3-Oxooctadecanoyl-[acyl-carrier protein] + acyl carrier protein + CO2 in the cytosol. 3-oxoacyl-[acyl-carrier-protein] synthase (n-C18:0) (EC 2.3.1.41), encoded by g.27747.CDS.2070 and g.27747.CDS.2103. MetaNetX MNXR79893.
- 3-Oxooctadecanoyl-[acyl-carrier protein] + H+ + NADPH <=> (R)-3-Hydroxyoctadecanoyl-[acyl-carrier protein] + NADP+ in the cytosol. 3-oxoacyl-[acyl-carrier-protein] reductase (n-C18:0) (EC 1.1.1.100), encoded by g.27747.CDS.850 or g.27747.CDS.2087. MetaNetX MNXR27735.
- H+ + NADH + trans-octadec-2-enoyl-[acyl-carrier protein] => NAD+ + Octadecanoyl-ACP (n-C18:0ACP) in the cytosol. enoyl-[acyl-carrier-protein] reductase (NADH) (n-C18:0) (EC 1.3.1.9), encoded by g.27747.CDS.2693. MetaNetX MNXR27738.
- But-2-enoyl-[acyl-carrier protein] + H+ + NADH => Butyryl-ACP (n-C4:0ACP) + NAD+ in the cytosol. enoyl-[acyl-carrier-protein] reductase (NADH) (n-C4:0) (EC 1.3.1.9), encoded by g.27747.CDS.2693.
- Butyryl-ACP (n-C4:0ACP) + H+ + Malonyl-[acyl-carrier protein] => 3-Oxohexanoyl-[acyl-carrier protein] + acyl carrier protein + CO2 in the cytosol. 3-oxoacyl-[acyl-carrier-protein] synthase (n-C6:0) (EC 2.3.1.41), encoded by g.27747.CDS.2070 and g.27747.CDS.2103. MetaNetX MNXR81385.
- 3-Oxohexanoyl-[acyl-carrier protein] + H+ + NADPH <=> (R)-3-Hydroxyhexanoyl-[acyl-carrier protein] + NADP+ in the cytosol. 3-oxoacyl-[acyl-carrier-protein] reductase (n-C6:0) (EC 1.1.1.100), encoded by g.27747.CDS.2087 or g.27747.CDS.850. MetaNetX MNXR68190.
- 4-methyl-trans-pent-2-enoyl-ACP + H+ + NADH => 4-methyl-pentanoyl-ACP + NAD+ in the cytosol. 4-methyl-trans-pent-2-enoyl-ACPNAD+ oxidoreductase (A-specific) (EC 1.3.1.9), encoded by g.27747.CDS.2693. MetaNetX MNXR27719.
- 4-methyl-pentanoyl-ACP + H+ + Malonyl-[acyl-carrier protein] => 6-methyl-3-oxo-heptanoyl-ACP + acyl carrier protein + CO2 in the cytosol. 4-methyl-pentanoyl-ACPmalonyl-[acyl-carrier-protein] C-acyltransferase (decarboxylating) (EC 2.3.1.41), encoded by g.27747.CDS.2103 and g.27747.CDS.2070. MetaNetX MNXR47569.
- 6-methyl-3-oxo-heptanoyl-ACP + H+ + NADPH <=> 6-methyl-3-hydroxy-heptanoyl-ACP + NADP+ in the cytosol. 6-methyl-3-oxo-heptanoyl-ACPNADP+ oxidoreductase (EC 1.1.1.100), encoded by g.27747.CDS.2087 or g.27747.CDS.850. MetaNetX MNXR27688.
- H+ + NADH + trans-Hex-2-enoyl-[acyl-carrier protein] => Hexanoyl-ACP (n-C6:0ACP) + NAD+ in the cytosol. enoyl-[acyl-carrier-protein] reductase (NADH) (n-C6:0) (EC 1.3.1.9), encoded by g.27747.CDS.2693. MetaNetX MNXR68780.
- H+ + Hexanoyl-ACP (n-C6:0ACP) + Malonyl-[acyl-carrier protein] => 3-Oxooctanoyl-[acyl-carrier protein] + acyl carrier protein + CO2 in the cytosol. 3-oxoacyl-[acyl-carrier-protein] synthase (n-C8:0) (EC 2.3.1.41), encoded by g.27747.CDS.2103 and g.27747.CDS.2070. MetaNetX MNXR81386.
- 3-Oxooctanoyl-[acyl-carrier protein] + H+ + NADPH <=> (R)-3-Hydroxyoctanoyl-[acyl-carrier protein] + NADP+ in the cytosol. 3-oxoacyl-[acyl-carrier-protein] reductase (n-C8:0) (EC 1.1.1.100), encoded by g.27747.CDS.850 or g.27747.CDS.2087. MetaNetX MNXR68191.
- 6-methyl-trans-hept-2-enoyl-ACP + H+ + NADH => 6-methyl-heptanoyl-ACP + NAD+ in the cytosol. 6-methyl-trans-hept-2-enoyl-ACPNAD+ oxidoreductase (A-specific) (EC 1.3.1.9), encoded by g.27747.CDS.2693. MetaNetX MNXR27720.
- 6-methyl-heptanoyl-ACP + H+ + Malonyl-[acyl-carrier protein] => 8-methyl-3-oxo-nonanoyl-ACP + acyl carrier protein + CO2 in the cytosol. 6-methyl-heptanoyl-ACPmalonyl-[acyl-carrier-protein] C-acyltransferase (decarboxylating) (EC 2.3.1.41), encoded by g.27747.CDS.2070 and g.27747.CDS.2103. MetaNetX MNXR47570.
- 8-methyl-3-oxo-nonanoyl-ACP + H+ + NADPH <=> 8-methyl-3-hydroxy-nonanoyl-ACP + NADP+ in the cytosol. 8-methyl-3-oxo-nonanoyl-ACPNADP+ oxidoreductase (EC 1.1.1.100), encoded by g.27747.CDS.2087 or g.27747.CDS.850. MetaNetX MNXR27692.
- H+ + NADH + trans-Oct-2-enoyl-[acyl-carrier protein] => NAD+ + Octanoyl-ACP (n-C8:0ACP) in the cytosol. enoyl-[acyl-carrier-protein] reductase (NADH) (n-C8:0) (EC 1.3.1.9), encoded by g.27747.CDS.2693. MetaNetX MNXR68782.
- H+ + Malonyl-[acyl-carrier protein] + Octanoyl-ACP (n-C8:0ACP) => 3-Oxodecanoyl-[acyl-carrier protein] + acyl carrier protein + CO2 in the cytosol. 3-oxoacyl-[acyl-carrier-protein] synthase (n-C10:0) (EC 2.3.1.41), encoded by g.27747.CDS.2103 and g.27747.CDS.2070. MetaNetX MNXR81380.
- 3-Oxodecanoyl-[acyl-carrier protein] + H+ + NADPH <=> (R)-3-Hydroxydecanoyl-[acyl-carrier protein] + NADP+ in the cytosol. 3-oxoacyl-[acyl-carrier-protein] reductase (n-C10:0) (EC 1.1.1.100), encoded by g.27747.CDS.2087 or g.27747.CDS.850. MetaNetX MNXR68183.
- 8-methyl-trans-non-2-enoyl-ACP + H+ + NADH => 8-methyl-nonanoyl-ACP + NAD+ in the cytosol. 8-methyl-trans-non-2-enoyl-ACPNAD+ oxidoreductase (A-specific) (EC 1.3.1.9), encoded by g.27747.CDS.2693. MetaNetX MNXR27721.
- 8-methyl-nonanoyl-ACP + H+ + Malonyl-[acyl-carrier protein] => 10-methyl-3-oxo-undecanoyl-ACP + acyl carrier protein + CO2 in the cytosol. 8-methyl-nonanoyl-ACPmalonyl-[acyl-carrier-protein] C-acyltransferase (decarboxylating) (EC 2.3.1.41), encoded by g.27747.CDS.2070 and g.27747.CDS.2103. MetaNetX MNXR47571.
- 10-methyl-3-oxo-undecanoyl-ACP + H+ + NADPH <=> 10-methyl-3-hydroxy-undecanoyl-ACP + NADP+ in the cytosol. 10-methyl-3-oxo-undecanoyl-ACPNADP+ oxidoreductase (EC 1.1.1.100), encoded by g.27747.CDS.850 or g.27747.CDS.2087. MetaNetX MNXR27696.
- Acetyl-ACP + H+ + Malonyl-[acyl-carrier protein] => acyl carrier protein + Acetoacetyl-ACP + CO2 in the cytosol. beta-ketoacyl-ACP synthase (EC 2.3.1.41), encoded by g.27747.CDS.2070 and g.27747.CDS.2103. MetaNetX MNXR83172.
- Acetoacetyl-ACP + H+ + NADPH <=> (3R)-3-Hydroxyacyl-[acyl-carrier protein] + NADP+ in the cytosol. 3-oxoacyl-[acyl-carrier-protein] reductase (n-C4:0) (EC 1.1.1.100), encoded by g.27747.CDS.850 or g.27747.CDS.2087. MetaNetX MNXR74285.
- arachidyl coenzyme A + H2O <=> arachidate + CoA + H+ in the cytosol. Palmitoyl Coenzyme A Hydrolase, encoded by g.27747.CDS.95. MetaNetX MNXR103462.

Subsystem: Fatty acid synthesis